Organism: Linum usitatissimum
Source: PlantRegMap
Method: promoter scan with the factor's binding motif, no further support

Genes with the motif in their promoter (791):
Lus10021418.g, Lus10031722.g, Lus10003677.g, Lus10026609.g, Lus10023339.g, Lus10038968.g, Lus10037999.g, Lus10015628.g, Lus10016769.g, Lus10026481.g, Lus10002263.g, Lus10019722.g, Lus10041136.g, Lus10019512.g, Lus10011758.g, Lus10006122.g, Lus10007613.g, Lus10016705.g, Lus10040026.g, Lus10026567.g, Lus10038154.g, Lus10012892.g, Lus10022352.g, Lus10004077.g, Lus10029934.g,
Lus10002121.g, Lus10002441.g, Lus10027805.g, Lus10019497.g, Lus10031059.g, Lus10009729.g, Lus10029227.g, Lus10042307.g, Lus10000775.g, Lus10005016.g, Lus10028087.g, Lus10027235.g, Lus10038008.g, Lus10002722.g, Lus10024613.g, Lus10003230.g, Lus10039721.g, Lus10027518.g, Lus10005429.g, Lus10043126.g, Lus10002756.g, Lus10011498.g, Lus10029417.g, Lus10043036.g, Lus10023292.g,
Lus10032204.g, Lus10038244.g, Lus10016504.g, Lus10043359.g, Lus10042982.g, Lus10043240.g, Lus10023972.g, Lus10040752.g, Lus10002310.g, Lus10002212.g, Lus10014947.g, Lus10036364.g, Lus10038515.g, Lus10039775.g, Lus10035621.g, Lus10005982.g, Lus10019821.g, Lus10005863.g, Lus10000808.g, Lus10005477.g, Lus10026985.g, Lus10015680.g, Lus10036253.g, Lus10037545.g, Lus10023741.g,
Lus10004850.g, Lus10005468.g, Lus10038572.g, Lus10042147.g, Lus10007743.g, Lus10035088.g, Lus10031833.g, Lus10026359.g, Lus10014474.g, Lus10036544.g, Lus10012770.g, Lus10014524.g, Lus10021149.g, Lus10040530.g, Lus10036352.g, Lus10003203.g, Lus10022005.g, Lus10004605.g, Lus10037901.g, Lus10028728.g, Lus10043481.g, Lus10002081.g, Lus10032485.g, Lus10016311.g, Lus10027200.g,
Lus10029416.g, Lus10005371.g, Lus10001462.g, Lus10021086.g, Lus10028689.g, Lus10042455.g, Lus10020701.g, Lus10004724.g, Lus10015041.g, Lus10034806.g, Lus10025228.g, Lus10032414.g, Lus10013280.g, Lus10004184.g, Lus10022780.g, Lus10009227.g, Lus10012450.g, Lus10026448.g, Lus10014692.g, Lus10012172.g, Lus10027627.g, Lus10011847.g, Lus10010033.g, Lus10000665.g, Lus10035607.g,
Lus10002385.g, Lus10038832.g, Lus10020806.g, Lus10001120.g, Lus10000611.g, Lus10001206.g, Lus10024611.g, Lus10026452.g, Lus10000955.g, Lus10022070.g, Lus10017480.g, Lus10031348.g, Lus10010187.g, Lus10038432.g, Lus10014592.g, Lus10024123.g, Lus10000973.g, Lus10011841.g, Lus10034249.g, Lus10007618.g, Lus10029492.g, Lus10011667.g, Lus10041155.g, Lus10038760.g, Lus10035554.g,
Lus10030666.g, Lus10004366.g, Lus10037865.g, Lus10025386.g, Lus10034120.g, Lus10017395.g, Lus10005315.g, Lus10007462.g, Lus10031466.g, Lus10028442.g, Lus10012594.g, Lus10011459.g, Lus10019240.g, Lus10041228.g, Lus10003221.g, Lus10030879.g, Lus10042298.g, Lus10011970.g, Lus10033671.g, Lus10007317.g, Lus10005228.g, Lus10022764.g, Lus10013389.g, Lus10009056.g, Lus10029089.g,
Lus10000615.g, Lus10000643.g, Lus10031666.g, Lus10033195.g, Lus10036297.g, Lus10000408.g, Lus10039700.g, Lus10012877.g, Lus10012938.g, Lus10008505.g, Lus10020982.g, Lus10030511.g, Lus10022598.g, Lus10011504.g, Lus10010803.g, Lus10014907.g, Lus10020639.g, Lus10015415.g, Lus10032587.g, Lus10027808.g, Lus10042009.g, Lus10006187.g, Lus10041047.g, Lus10029164.g, Lus10021514.g,
Lus10025001.g, Lus10021108.g, Lus10001214.g, Lus10033962.g, Lus10030858.g, Lus10002715.g, Lus10014004.g, Lus10004938.g, Lus10032623.g, Lus10025590.g, Lus10022923.g, Lus10022754.g, Lus10011057.g, Lus10038000.g, Lus10028706.g, Lus10033648.g, Lus10035329.g, Lus10020071.g, Lus10006140.g, Lus10008882.g, Lus10020707.g, Lus10038004.g, Lus10012462.g, Lus10028623.g, Lus10023030.g,
Lus10031518.g, Lus10003085.g, Lus10005754.g, Lus10014439.g, Lus10041405.g, Lus10030159.g, Lus10017828.g, Lus10031382.g, Lus10034222.g, Lus10029277.g, Lus10024053.g, Lus10008895.g, Lus10008150.g, Lus10002334.g, Lus10026504.g, Lus10002294.g, Lus10010212.g, Lus10013461.g, Lus10034917.g, Lus10013462.g, Lus10004240.g, Lus10017307.g, Lus10032397.g, Lus10013810.g, Lus10042470.g,
Lus10016026.g, Lus10014384.g, Lus10031534.g, Lus10036523.g, Lus10004669.g, Lus10007923.g, Lus10007749.g, Lus10029855.g, Lus10005721.g, Lus10006023.g, Lus10005057.g, Lus10038153.g, Lus10020266.g, Lus10033967.g, Lus10008433.g, Lus10000789.g, Lus10038101.g, Lus10040326.g, Lus10041884.g, Lus10031392.g, Lus10043260.g, Lus10025518.g, Lus10038758.g, Lus10023861.g, Lus10026538.g,
Lus10031781.g, Lus10011269.g, Lus10034322.g, Lus10027291.g, Lus10035376.g, Lus10005390.g, Lus10004563.g, Lus10024376.g, Lus10001598.g, Lus10021042.g, Lus10008097.g, Lus10033056.g, Lus10026991.g, Lus10008619.g, Lus10032608.g, Lus10003813.g, Lus10007169.g, Lus10008196.g, Lus10037104.g, Lus10035022.g, Lus10041211.g, Lus10041040.g, Lus10006357.g, Lus10009235.g, Lus10021949.g,
Lus10011450.g, Lus10022743.g, Lus10036458.g, Lus10040206.g, Lus10028803.g, Lus10038489.g, Lus10005341.g, Lus10011662.g, Lus10013870.g, Lus10037647.g, Lus10022458.g, Lus10034217.g, Lus10035817.g, Lus10024959.g, Lus10007063.g, Lus10029837.g, Lus10015285.g, Lus10015202.g, Lus10001885.g, Lus10025991.g, Lus10006325.g, Lus10000298.g, Lus10021235.g, Lus10007062.g, Lus10010170.g,
Lus10033351.g, Lus10030443.g, Lus10026059.g, Lus10005459.g, Lus10015004.g, Lus10011576.g, Lus10017892.g, Lus10039293.g, Lus10011309.g, Lus10017747.g, Lus10010606.g, Lus10007481.g, Lus10022028.g, Lus10018678.g, Lus10028267.g, Lus10028957.g, Lus10030526.g, Lus10023543.g, Lus10034908.g, Lus10039640.g, Lus10024483.g, Lus10041523.g, Lus10023941.g, Lus10026264.g, Lus10017175.g,
Lus10010401.g, Lus10015204.g, Lus10042850.g, Lus10029279.g, Lus10001213.g, Lus10025008.g, Lus10010734.g, Lus10023730.g, Lus10008379.g, Lus10005847.g, Lus10030230.g, Lus10015687.g, Lus10017104.g, Lus10033078.g, Lus10043463.g, Lus10001877.g, Lus10014779.g, Lus10027578.g, Lus10001204.g, Lus10016797.g, Lus10017083.g, Lus10023489.g, Lus10020346.g, Lus10002696.g, Lus10004124.g,
Lus10016064.g, Lus10011725.g, Lus10015167.g, Lus10018597.g, Lus10032563.g, Lus10021510.g, Lus10032251.g, Lus10037576.g, Lus10030803.g, Lus10026360.g, Lus10000937.g, Lus10019945.g, Lus10036564.g, Lus10033649.g, Lus10041782.g, Lus10010208.g, Lus10009727.g, Lus10028826.g, Lus10008255.g, Lus10003658.g, Lus10033012.g, Lus10029476.g, Lus10014789.g, Lus10013282.g, Lus10027904.g,
Lus10005671.g, Lus10029266.g, Lus10027259.g, Lus10002765.g, Lus10028217.g, Lus10018945.g, Lus10032813.g, Lus10031571.g, Lus10037829.g, Lus10013191.g, Lus10041990.g, Lus10040409.g, Lus10011123.g, Lus10013230.g, Lus10030883.g, Lus10024033.g, Lus10038426.g, Lus10020962.g, Lus10034533.g, Lus10010384.g, Lus10034601.g, Lus10031329.g, Lus10033187.g, Lus10013606.g, Lus10028434.g,
Lus10014962.g, Lus10004376.g, Lus10038433.g, Lus10030173.g, Lus10005612.g, Lus10009817.g, Lus10040230.g, Lus10040089.g, Lus10013503.g, Lus10005475.g, Lus10015561.g, Lus10038200.g, Lus10024388.g, Lus10014540.g, Lus10015464.g, Lus10022839.g, Lus10007924.g, Lus10019822.g, Lus10030675.g, Lus10025902.g, Lus10035595.g, Lus10040074.g, Lus10018322.g, Lus10014911.g, Lus10022949.g,
Lus10003617.g, Lus10009246.g, Lus10017006.g, Lus10008217.g, Lus10020510.g, Lus10021396.g, Lus10022612.g, Lus10042297.g, Lus10015164.g, Lus10014720.g, Lus10030806.g, Lus10019103.g, Lus10042308.g, Lus10021565.g, Lus10000921.g, Lus10002251.g, Lus10042511.g, Lus10016621.g, Lus10025576.g, Lus10026283.g, Lus10009816.g, Lus10002721.g, Lus10019132.g, Lus10038557.g, Lus10025855.g,
Lus10014294.g, Lus10029987.g, Lus10008732.g, Lus10029677.g, Lus10040380.g, Lus10018224.g, Lus10023968.g, Lus10027728.g, Lus10041887.g, Lus10039017.g, Lus10006423.g, Lus10034899.g, Lus10027483.g, Lus10027080.g, Lus10017995.g, Lus10011421.g, Lus10038256.g, Lus10024972.g, Lus10030408.g, Lus10023322.g, Lus10029295.g, Lus10002433.g, Lus10030832.g, Lus10022922.g, Lus10038472.g,
Lus10016743.g, Lus10011907.g, Lus10004988.g, Lus10004978.g, Lus10004474.g, Lus10042006.g, Lus10004522.g, Lus10030164.g, Lus10000371.g, Lus10033239.g, Lus10006266.g, Lus10010159.g, Lus10017286.g, Lus10033048.g, Lus10000244.g, Lus10015907.g, Lus10035504.g, Lus10019836.g, Lus10004556.g, Lus10009095.g, Lus10037764.g, Lus10014711.g, Lus10005258.g, Lus10006031.g, Lus10006043.g,
Lus10008904.g, Lus10040342.g, Lus10012861.g, Lus10005885.g, Lus10024840.g, Lus10007830.g, Lus10006598.g, Lus10004443.g, Lus10020759.g, Lus10004030.g, Lus10004337.g, Lus10043345.g, Lus10001585.g, Lus10043450.g, Lus10023640.g, Lus10005467.g, Lus10035259.g, Lus10013483.g, Lus10039239.g, Lus10026018.g, Lus10018549.g, Lus10007975.g, Lus10024464.g, Lus10000353.g, Lus10002154.g,
Lus10007912.g, Lus10011678.g, Lus10029627.g, Lus10040241.g, Lus10008125.g, Lus10026614.g, Lus10041365.g, Lus10012436.g, Lus10022715.g, Lus10014477.g, Lus10018712.g, Lus10041886.g, Lus10006053.g, Lus10022522.g, Lus10034452.g, Lus10027959.g, Lus10027966.g, Lus10020544.g, Lus10027577.g, Lus10006226.g, Lus10030750.g, Lus10003245.g, Lus10023814.g, Lus10040989.g, Lus10015569.g,
Lus10035636.g, Lus10007186.g, Lus10022091.g, Lus10017693.g, Lus10040866.g, Lus10040508.g, Lus10013871.g, Lus10039590.g, Lus10010976.g, Lus10025131.g, Lus10001656.g, Lus10015083.g, Lus10039832.g, Lus10002478.g, Lus10005248.g, Lus10018679.g, Lus10012650.g, Lus10031054.g, Lus10014364.g, Lus10002233.g, Lus10009527.g, Lus10040384.g, Lus10019852.g, Lus10015622.g, Lus10040370.g,
Lus10038996.g, Lus10020839.g, Lus10028156.g, Lus10027735.g, Lus10029684.g, Lus10025004.g, Lus10024190.g, Lus10000668.g, Lus10004121.g, Lus10004560.g, Lus10006239.g, Lus10029542.g, Lus10031960.g, Lus10023380.g, Lus10025670.g, Lus10025669.g, Lus10019733.g, Lus10031351.g, Lus10004877.g, Lus10005758.g, Lus10039635.g, Lus10009401.g, Lus10041614.g, Lus10005131.g, Lus10016987.g,
Lus10034453.g, Lus10023856.g, Lus10022615.g, Lus10018523.g, Lus10004542.g, Lus10016763.g, Lus10012654.g, Lus10030440.g, Lus10033817.g, Lus10015104.g, Lus10008555.g, Lus10016956.g, Lus10042152.g, Lus10041695.g, Lus10010130.g, Lus10003509.g, Lus10013627.g, Lus10032555.g, Lus10039974.g, Lus10018980.g, Lus10013221.g, Lus10040222.g, Lus10026071.g, Lus10020181.g, Lus10007617.g,
Lus10000572.g, Lus10003451.g, Lus10010142.g, Lus10020885.g, Lus10038757.g, Lus10011756.g, Lus10021931.g, Lus10030994.g, Lus10036558.g, Lus10011546.g, Lus10007794.g, Lus10014728.g, Lus10024855.g, Lus10017122.g, Lus10037765.g, Lus10039345.g, Lus10024188.g, Lus10035914.g, Lus10008504.g, Lus10037640.g, Lus10002602.g, Lus10019526.g, Lus10031783.g, Lus10018768.g, Lus10043073.g,
Lus10013209.g, Lus10016391.g, Lus10001367.g, Lus10025767.g, Lus10038372.g, Lus10039535.g, Lus10028148.g, Lus10005336.g, Lus10007750.g, Lus10004630.g, Lus10035271.g, Lus10032734.g, Lus10021232.g, Lus10041434.g, Lus10014727.g, Lus10000734.g, Lus10010972.g, Lus10022738.g, Lus10015529.g, Lus10023320.g, Lus10010630.g, Lus10019516.g, Lus10005881.g, Lus10000103.g, Lus10017364.g,
Lus10003266.g, Lus10036627.g, Lus10038490.g, Lus10041928.g, Lus10027361.g, Lus10006048.g, Lus10006341.g, Lus10003622.g, Lus10037253.g, Lus10038916.g, Lus10013850.g, Lus10009104.g, Lus10039755.g, Lus10031607.g, Lus10025923.g, Lus10036599.g, Lus10016299.g, Lus10007104.g, Lus10023677.g, Lus10006295.g, Lus10003510.g, Lus10041017.g, Lus10037735.g, Lus10036394.g, Lus10006034.g,
Lus10005836.g, Lus10041238.g, Lus10032753.g, Lus10019047.g, Lus10001205.g, Lus10040643.g, Lus10026338.g, Lus10030306.g, Lus10011716.g, Lus10003605.g, Lus10008271.g, Lus10042916.g, Lus10020615.g, Lus10023321.g, Lus10019321.g, Lus10000735.g, Lus10004367.g, Lus10030831.g, Lus10005828.g, Lus10029083.g, Lus10008025.g, Lus10027610.g, Lus10004559.g, Lus10008631.g, Lus10035425.g,
Lus10005357.g, Lus10026214.g, Lus10011422.g, Lus10038459.g, Lus10017010.g, Lus10030986.g, Lus10022850.g, Lus10018159.g, Lus10042726.g, Lus10022708.g, Lus10025937.g, Lus10013825.g, Lus10002880.g, Lus10040563.g, Lus10011653.g, Lus10034805.g, Lus10032163.g, Lus10023679.g, Lus10000659.g, Lus10003272.g, Lus10001250.g, Lus10041498.g, Lus10040955.g, Lus10032145.g, Lus10019928.g,
Lus10008126.g, Lus10036433.g, Lus10000712.g, Lus10037994.g, Lus10030743.g, Lus10013653.g, Lus10020897.g, Lus10041384.g, Lus10032001.g, Lus10036351.g, Lus10039491.g, Lus10012226.g, Lus10037393.g, Lus10026731.g, Lus10026001.g, Lus10039573.g

Regulon: Lus10009298.g targets
